Organism: Ipomoea batatas. Proteins placed by automatic annotation (unreviewed entries).

Other members. Genes: Ib4CL (B6F2H0)

Pathway: 3,4',5-trihydroxystilbene biosynthesis (phytoalexin biosynthesis) in Ipomoea batatas.
